Organism: Siminovitchia acidinfaciens. Proteins placed by automatic annotation (unreviewed entries).

Member: dTDP-4-dehydrorhamnose 3,5-epimerase (EC 5.1.3.13). Genes: rfbC (D4T97_010815, A0A429XZE3)
  dTDP-4-dehydro-6-deoxy-alpha-D-glucose = dTDP-4-dehydro-beta-L-rhamnose [RHEA:16969]
Other members. Genes: rfbD (D4T97_010810, A0A429XZF5)

Pathway: dTDP-L-rhamnose biosynthesis (carbohydrate biosynthesis) in Siminovitchia acidinfaciens.
